UDP-alpha-D-glucuronate biosynthesis in Natronorubrum aibiense

Class: Nucleotide-sugar biosynthesis. Proteins placed by automatic annotation (unreviewed entries).

Sub-pathway: UDP-alpha-D-glucuronate from UDP-alpha-D-glucose
Step 1 of 1: UDP-glucose 6-dehydrogenase (EC 1.1.1.22). Genes: GCU68_02020 (A0A5P9P015), GCU68_07015 (A0A5P9P2D5)
  UDP-alpha-D-glucose + 2 NAD(+) + H2O = UDP-alpha-D-glucuronate + 2 NADH + 3 H(+) [RHEA:23596]
